Glutathione metabolism - Candidatus Megaera endosymbiont of Mesostigma viride
KEGG pathway menm00480
Organism: Candidatus Megaera endosymbiont of Mesostigma viride (Prokaryotes > Bacteria > Alphaproteobacteria > Megaera)
Derived from the reference map by orthology, which does not show that the pathway is active here.
Class: Metabolism > Metabolism of other amino acids

## Reactions
* Cys-Gly => Glycine + L-Cysteine. Cys-Gly + H2O <=> L-Cysteine + Glycine (R00899, EC 3.4.11.1). Catalysed by leucyl aminopeptidase: LF888_04630.
* RX + Glutathione => R-S-Glutathione. RX + Glutathione <=> Halide + R-S-Glutathione (R03522, EC 2.5.1.18). Catalysed by glutathione S-transferase: LF888_02920.
* R-S-Cysteinylglycine => S-Substituted L-cysteine + Glycine. R-S-Cysteinylglycine + H2O <=> S-Substituted L-cysteine + Glycine (R04951, EC 3.4.11.1). Catalysed by leucyl aminopeptidase: LF888_04630.
* NADP+ => NADPH. Isocitrate + NADP+ <=> 2-Oxoglutarate + CO2 + NADPH + H+ (R00267, EC 1.1.1.42). Catalysed by isocitrate dehydrogenase: LF888_01520.
* Putrescine => Spermidine. S-Adenosylmethioninamine + Putrescine <=> 5'-Methylthioadenosine + Spermidine (R01920, EC 2.5.1.16). Catalysed by spermidine synthase: LF888_04040.
* Cadaverine => Aminopropylcadaverine. S-Adenosylmethioninamine + Cadaverine <=> 5'-Methylthioadenosine + Aminopropylcadaverine (R08359, EC 2.5.1.16). Catalysed by spermidine synthase: LF888_04040.
